EMBL GEMs Mycobacterium hassiacum DSM 44199: Aromatic Compounds Degradation, Toluene Pathway
Organism: Mycobacterium hassiacum DSM 44199
6 reactions and 6 genes.
The model file names no subsystems; reactions are grouped by the subsystem or pathway that their identifiers have in BiGG, VMH, KEGG or MetaCyc, so a group may be only a fragment of its pathway.

- O2 + Catechol -> 2-Hydroxymuconate semialdehyde in the cytosol. Catechol 2 3 dioxygenase (EC 1.13.11.2), encoded by WP_026213584.1.
- H2O + Nicotinamide adenine dinucleotide + 2-Hydroxymuconate semialdehyde -> 3 H+ + Nicotinamide adenine dinucleotide - reduced + 2-Hydroxymuconate in the cytosol. 2 Hydroxymuconate semialdehyde (EC 1.2.1.85), encoded by WP_026213429.1.
- 2-Hydroxymuconate <-> 4-oxalocrotonate in the cytosol. 4 oxalocrotonate tautomerase (EC 5.3.2.6), no gene assigned.
- H+ + 4-oxalocrotonate -> CO2 + 2-Oxopent-4-enoate in the cytosol. 4 oxalocrotonate decarboxylase, encoded by WP_005629531.1.
- H2O + 2-Hydroxymuconate semialdehyde -> Formate + 2 H+ + 2-Oxopent-4-enoate in the cytosol. 2 hydroxymuconic semi aldehyde (EC 3.7.1.9), encoded by WP_005623442.1.
- H+ + Nicotinamide adenine dinucleotide - reduced + O2 + Toluene -> H2O + Nicotinamide adenine dinucleotide + Benzyl alcohol in the cytosol. Toluene monooxygenase  pWW0 (EC 1.14.13, 1.14.13.), encoded by WP_005624259.1 and WP_005625831.1.